Butanoate metabolism - Blautia liquoris
KEGG pathway bliq00650
Organism: Blautia liquoris (Prokaryotes > Bacteria > Clostridia > Blautia)
Genes are placed on KEGG's reference pathway by orthology. The organism may not use every step.
Only part of this genome's gene assignments is listed here.
Class: Metabolism > Carbohydrate metabolism

Reactions
  Pyruvate => Acetyl-CoA. Acetyl-CoA + Formate <=> CoA + Pyruvate (R00212, EC 2.3.1.54). Catalysed by formate C-acetyltransferase: pflB (INP51_09835).
  Pyruvate => (S)-2-Acetolactate. (S)-2-Acetolactate + CO2 <=> 2 Pyruvate (R00226, EC 2.2.1.6). Catalysed by acetolactate synthase I/II/III large subunit: ilvB (INP51_06175); acetolactate synthase I/III small subunit: ilvN (INP51_06180).
  Pyruvate => Acetyl-CoA. 2 Reduced ferredoxin + Acetyl-CoA + CO2 + 2 H+ <=> 2 Oxidized ferredoxin + Pyruvate + CoA (R01196, EC 1.2.7.1, 1.2.7.11). Catalysed by 2-oxoglutarate/2-oxoacid ferredoxin oxidoreductase subunit alpha: vorB (INP51_10075); 2-oxoglutarate/2-oxoacid ferredoxin oxidoreductase subunit beta: INP51_10070; pyruvate-ferredoxin/flavodoxin oxidoreductase: nifJ (INP51_14290).
  Butanal => Butanoyl-CoA. Butanal + CoA + NAD+ <=> Butanoyl-CoA + NADH + H+ (R01172, EC 1.2.1.10). Catalysed by acetaldehyde dehydrogenase / alcohol dehydrogenase: adhE (INP51_08760).
  Butanoic acid <=> Butanoylphosphate. ATP + Butanoic acid <=> ADP + Butanoylphosphate (R01688, EC 2.7.2.7). Catalysed by butyrate kinase: buk (INP51_10055).
